Organism: Saccharopolyspora elongata. Proteins placed by automatic annotation (unreviewed entries).

Sub-pathway: S-adenosylmethioninamine from S-adenosyl-L-methionine
Step 1 of 1: adenosylmethionine decarboxylase (EC 4.1.1.50). Genes: speD (E1288_07530, A0A4V2YNI6)
  S-adenosyl-L-methionine + H(+) = S-adenosyl 3-(methylsulfanyl)propylamine + CO2 [RHEA:15981]

Pathway: S-adenosylmethioninamine biosynthesis (amine and polyamine biosynthesis) in Saccharopolyspora elongata.
